Organism: Rhodotorula taiwanensis. Proteins placed by automatic annotation (unreviewed entries).

Sub-pathway: thiamine diphosphate from thiamine
Step 1 of 1: thiamine diphosphokinase (EC 2.7.6.2). Genes: BMF94_6630 (A0A2S5B0N9)
  thiamine + ATP = thiamine diphosphate + AMP + H(+) [RHEA:11576]

Sub-pathway: thiamine phosphate from 4-amino-2-methyl-5-diphosphomethylpyrimidine and 4-methyl-5-(2-phosphoethyl)-thiazole
Step 1 of 1: thiamine phosphate synthase (EC 2.5.1.3); hydroxyethylthiazole kinase (EC 2.7.1.50). Genes: BMF94_5455 (A0A2S5B423)
  2-(2-carboxy-4-methylthiazol-5-yl)ethyl phosphate + 4-amino-2-methyl-5-(diphosphooxymethyl)pyrimidine + 2 H(+) = thiamine phosphate + CO2 + diphosphate [RHEA:47848]
  2-[(2R,5Z)-2-carboxy-4-methylthiazol-5(2H)-ylidene]ethyl phosphate + 4-amino-2-methyl-5-(diphosphooxymethyl)pyrimidine + 2 H(+) = thiamine phosphate + CO2 + diphosphate [RHEA:47844]
  4-methyl-5-(2-phosphooxyethyl)-thiazole + 4-amino-2-methyl-5-(diphosphooxymethyl)pyrimidine + H(+) = thiamine phosphate + diphosphate [RHEA:22328]
  5-(2-hydroxyethyl)-4-methylthiazole + ATP = 4-methyl-5-(2-phosphooxyethyl)-thiazole + ADP + H(+) [RHEA:24212]

Pathway: thiamine diphosphate biosynthesis (cofactor biosynthesis) in Rhodotorula taiwanensis.
